Organism: Xenopus tropicalis

Inferred computationally, by protein orthology, from the curated human pathway; names of forms and residue numbers follow that pathway's proteins.

Steps:

Step 1. PI3K binds ICOS
phospho-icos homologue A0A6I8RF66 [plasma membrane] + Class 1A PI3Ks [cytosol] → ICOS:PI3K [plasma membrane]
Where:
  phospho-icos homologue A0A6I8RF66: with O4'-phospho-L-tyrosine at 180
  Class 1A PI3Ks = any of PI3K gamma, PI3K alpha, PI3K beta
  PI3K gamma = complex of PI3-kinase gamma, regulatory subunit, PIK3CG
  PI3-kinase gamma, regulatory subunit = any of PIK3R5, PIK3R6
  PI3K alpha = complex of PIK3CA, PI3K-regulatory subunits
  PI3K-regulatory subunits = any of PIK3R1, PIK3R2, PIK3R3
  PI3K beta = complex of PI3K-regulatory subunits, PIK3CB
  ICOS:PI3K = complex of phospho-icos homologue A0A6I8RF66, Class 1A PI3Ks
References, PMID: 18641334, 27559335, 12538664
Leads on, in another pathway, to: PI3K phosphorylates PIP2 to PIP3

Members (9): A0A6I8RF66, pik3ca, pik3cb, pik3cg, pik3r1, pik3r2, pik3r3, pik3r5, pik3r6

These steps make up the pathway: ICOS co-stimulation
Reactome R-XTR-9927354; GO: T cell costimulation (GO:0031295)

Part of: Costimulation by the CD28 family

References, PMID: 11343121, 18641334, 27559335